Organism: Anaerosolibacter carboniphilus. Proteins placed by automatic annotation (unreviewed entries).

Sub-pathway: XMP from xanthine
Step 1 of 1: xanthine phosphoribosyltransferase (EC 2.4.2.22). Genes: xpt (HNQ80_003322, A0A841KUZ9)
  XMP + diphosphate = xanthine + 5-phospho-alpha-D-ribose 1-diphosphate [RHEA:10800]

Pathway: XMP biosynthesis via salvage pathway (purine metabolism) in Anaerosolibacter carboniphilus.
